Myo-inositol biosynthesis in Chrysemys picta bellii

Class: Polyol metabolism. Proteins placed by automatic annotation (unreviewed entries).

Sub-pathway: myo-inositol from D-glucose 6-phosphate
Step 1 of 2: inositol-3-phosphate synthase (EC 5.5.1.4). Genes: ISYNA1 (A0A8C3HG40)
  D-glucose 6-phosphate = 1D-myo-inositol 3-phosphate [RHEA:10716]
Step 2 of 2: inositol-phosphate phosphatase (EC 3.1.3.25). Genes: IMPA2 (A0A8C3J3R5)
  a myo-inositol phosphate + H2O = myo-inositol + phosphate [RHEA:24056]
Step 2 of 2: inositol-phosphate phosphatase (EC 3.1.3.25); D-galactose 1-phosphate phosphatase (EC 3.1.3.94). Genes: IMPA1 (A0A8C3H9E1)
  a myo-inositol phosphate + H2O = myo-inositol + phosphate [RHEA:24056]
  1D-myo-inositol 3-phosphate + H2O = myo-inositol + phosphate [RHEA:30739]
  glycerol 2-phosphate + H2O = glycerol + phosphate [RHEA:13105]
  1D-myo-inositol 4-phosphate + H2O = myo-inositol + phosphate [RHEA:30735]
  alpha-D-glucose 1-phosphate + H2O = D-glucose + phosphate [RHEA:19933]
  1D-myo-inositol 5-phosphate + H2O = myo-inositol + phosphate [RHEA:44156]
  1D-myo-inositol 1-phosphate + H2O = myo-inositol + phosphate [RHEA:27670]
  1D-myo-inositol 6-phosphate + H2O = myo-inositol + phosphate [RHEA:44160]
  adenosine 2'-phosphate + H2O = adenosine + phosphate [RHEA:37343]
  alpha-D-galactose 1-phosphate + H2O = D-galactose + phosphate [RHEA:29315]
  1D-myo-inositol 2-phosphate + H2O = myo-inositol + phosphate [RHEA:44152]
  scyllo-inositol 1-phosphate + H2O = scyllo-inositol + phosphate [RHEA:82131]
  D-glucose 6-phosphate + H2O = D-glucose + phosphate [RHEA:16689]
  beta-D-fructose 1-phosphate + H2O = D-fructose + phosphate [RHEA:35603]
